EMBL GEMs Chryseobacterium caeni DSM 17710: Butanoate metabolism
Organism: Chryseobacterium caeni DSM 17710
3 reactions and 4 genes.
The model file names no subsystems; reactions are grouped by the subsystem or pathway that their identifiers have in BiGG, VMH, KEGG or MetaCyc, so a group may be only a fragment of its pathway.

- NAD+ + R Acetoin => H+ + NADH + Diacetyl in the cytosol. Acetoin dehydrogenase (EC 1.1.1.303), encoded by WP_027382296.1.
- NADP+ + R Acetoin => H+ + NADPH + Diacetyl in the cytosol. Acetoin dehydrogenase, encoded by WP_027382296.1.
- CO2 + H2O <=> H+ + Bicarbonate in the cytosol. HCO3 equilibration reaction (EC 4.2.1.1), encoded by WP_027382819.1 or WP_027382820.1 or WP_027382822.1 (can also be spontaneous).

Genes: WP_027382296.1, WP_027382819.1, WP_027382820.1, WP_027382822.1